Coenzyme metabolism > coenzyme A biosynthesis > dephospho-coenzyme A kinase
Brassica oleracea, MapMan bin assignment (PLAZA 5.0)

Identifier: 7.4.6
Parent bin: Coenzyme metabolism > coenzyme A biosynthesis

Genes assigned to this bin (2):
- BolC3t15527H
- BolC4t23901H
